4-aminobutanoate degradation I

Organism: Dianthus caryophyllus
Source: CarnationCyc enzyme list, placed on PMN pathways by enzyme name (computationally predicted pathway/genome database)

Reactions in order:
1. 4-aminobutanoate + 2-oxoglutarate => succinate semialdehyde + L-glutamate (EC 2.6.1.19; GABATRANSAM-RXN)
   enzyme: 4-aminobutyrate aminotransferase, encoded by DCA37990, DCA30369, DCA34796
2. succinate semialdehyde + H2O + NAD+ => succinate + NADH + 2 H+ (EC 1.2.1.24; SUCCINATE-SEMIALDEHYDE-DEHYDROGENASE-RXN)
   enzyme: succinate semialdehyde dehydrogenase (NAD+), encoded by DCA35797, DCA35798, DCA35800, DCA14027

Genes (7): DCA37990, DCA30369, DCA34796, DCA35797, DCA35798, DCA35800, DCA14027

Identifier: PWY-6535
Synonyms: γ-amino-butyrate shunt; GABA degradation; 4-aminobutyrate degradation I; 4-aminobutanoic acid degradation I
Pathway class: 4-Aminobutanoate Degradation
Part of: GABA shunt II
Linked pathways: 4-aminobutanoate -> putrescine degradation I -> putrescine degradation II; succinate -> TCA cycle I (prokaryotic)
Evidence in the reference record: experimental

Summary (from the reference record of this pathway):
General Background 4-aminobutanoate (GABA) is the major inhibitory neurotransmitter in the mammalian brain. Recent findings suggest that GABA has a role as a signal molecule in plants as well [PMID 15003233]. In animals and plants GABA is produced by the cytosolic enzyme glutamate decarboxylase. The most common path for GABA degradation involves transamination to succinate semialdehyde, followed by oxidation to succinate. Diiferent variants of both enzymes are known. The amino-group acceptor for the transamination can be either 2-oxoglutarate (e.g. in mammalian brain [PMID 13044808]) or pyruvate (e.g. in the plant Arabidopsis thaliana ler ). Different variants of the second enzyme, succinate semialdehyde dehydrogenase, were shown to possess different cofactor requirement, for either NAD+, NADP+, or NAD(P)+. The action of glutamate decarboxylase, γ-aminobutyrate aminotransferase and succinate semialdehyde dehydrogenase, combined, defines a short pathway known as the "GABA shunt", since it can channel glutamate into the TCA cycle I (prokaryotic), bypassing two steps of that cycle. While there is no evidence for a special role for GABA in bacteria, the capabillity to degrade it exists in many strains. GABA is present in the environment as a product of plant and animal tissue decay, and many bacteria can synthesize GABA as an intermediate in the degradation of putrescine (see putrescine degradation). The first indication for a bacterial pathway for GABA degradation was found in Pseudomonas fluorescens [PMID 13654294, 13654295]. While some organisms, like Pseudomonas fluorescens, can grow on GABA as the sole carbon and nitrogen source, others, such as Bacillus subtilis, can grow on it only as a nitrogen source [PMID 8951816, 12123465]. About This Pathway This variant of the pathway includes a 2-oxoglutarate-dependent 4-aminobutyrate transaminase and an NAD+-dependent dehydrogenase. This combination of enzymes has been documented in bacteria and animals and in some plants. The transaminase found in animals and bacteria utilizes 2-oxoglutarate (e.g. in mammalian brain [PMID 13044808]). While this form of enzyme appears to be a minor form in plants, studies of ripening tomatoes have shown that in this plant 2-oxoglutarate-dependent activity is significantly higher (4200 times) than pyruvate-dependent activity [PMID 18713763]. Regarding the hydrogenase, NAD-specific variant have been studied from many bacteria, fungi, plants and animals [PMID 6995433, 18713763, 3190233].
